Sulfur metabolism in Mycobacterium tusciae DSM 44153
Subsystem of EMBL GEMs Mycobacterium tusciae DSM 44153, a genome-scale metabolic model of Mycobacterium tusciae DSM 44153. It holds 6 reactions and 4 genes.
The model file names no subsystems; reactions are grouped by the subsystem or pathway that their identifiers have in BiGG, VMH, KEGG or MetaCyc, so a group may be only a fragment of its pathway.

reaction | equation | compartment | EC | gene rule | PMID
FMNH2 dependent monooxygenase | Reduced FMN + O2 + Taurine -> Aminoacetaldehyde + FMN + H+ + H2O + Sulfite | cytosol | - | WP_023363445.1 | -
Aminoacetaldehyde oxidation | Aminoacetaldehyde + H2O + NAD+ -> Glycine + 2 H+ + NADH | cytosol | - | WP_083126255.1 | -
Thiosulfate Reductase | 2 Reduced glutathione + Thiosulfate <-> Oxidized glutathione + Hydrogen sulfide + Sulfite | cytosol | 2.8.1.3 | - | -
MSHAMID | H2O + Bimane conjugated mycothiol (mtb) -> 1D-myo-inositol 2-deoxy-D-glucopyranoside + Acetyl-cystine-bimane | cytosol | - | WP_083126813.1 | -
Mycothiol synthase | Acetyl-CoA + Cys-1D-myo-inositol 2-deoxy-D-glucopyranoside -> CoA + Mycothiol (reduced) | cytosol | - | WP_083129010.1 | -
Metanesulfonate reductase  NADPH2 | 3 H2O + 3 NADP+ + Methanethiol <-> 4 H+ + Methanesulfonate + 3 NADPH | cytosol | 1.8.2.2 | - | -

Genes: WP_083126255.1, WP_023363445.1, WP_083126813.1, WP_083129010.1